Organism: Methanospirillum stamsii. Proteins placed by automatic annotation (unreviewed entries).

Sub-pathway: UDP-alpha-D-glucuronate from UDP-alpha-D-glucose
Step 1 of 1: UDP-glucose 6-dehydrogenase (EC 1.1.1.22). Genes: DLD82_11975 (A0A2V2N7G8)
  UDP-alpha-D-glucose + 2 NAD(+) + H2O = UDP-alpha-D-glucuronate + 2 NADH + 3 H(+) [RHEA:23596]

Pathway: UDP-alpha-D-glucuronate biosynthesis (nucleotide-sugar biosynthesis) in Methanospirillum stamsii.
